Organism: Malus domestica
Source: MapMan bin assignment (PLAZA 5.0)

Genes assigned to this bin (2):
- MD09G1291300
- MD17G1286100

MapMan bin: Cell cycle organisation > mitosis and meiosis > meiotic recombination > meiotic initiation > chromosome axis protein (ASY3)
Identifier: 13.3.5.1.5
Parent bin: Cell cycle organisation > mitosis and meiosis > meiotic recombination > meiotic initiation
